L-cysteine biosynthesis in Allopseudospirillum japonicum

Class: Amino-acid biosynthesis. Proteins placed by automatic annotation (unreviewed entries).

Sub-pathway: L-cysteine from L-serine
Step 2 of 2: cysteine synthase (EC 2.5.1.47). Genes: SAMN05421831_10413 (A0A1H6RS16), SAMN05421831_11041 (A0A1H6TGQ0)
  O-acetyl-L-serine + hydrogen sulfide = L-cysteine + acetate [RHEA:14829]
